Protein lipoylation via exogenous pathway in Desulfurococcus mucosus DSM 2162

Class: Protein modification. Proteins placed by automatic annotation (unreviewed entries).

Sub-pathway: protein N(6)-(lipoyl)lysine from lipoate
Step 1 of 2: lipoate--protein ligase (EC 6.3.1.20). Genes: Desmu_0207 (E8R7N1)
  L-lysyl-[lipoyl-carrier protein] + (R)-lipoate + ATP = N(6)-[(R)-lipoyl]-L-lysyl-[lipoyl-carrier protein] + AMP + diphosphate + H(+) [RHEA:49288]
